Organism: Pisum sativum
Source: MapMan bin assignment (PLAZA 5.0)

Genes assigned to this bin (2):
- Psat2g055960
- Psat5g157680

MapMan bin: Carbohydrate metabolism > sucrose metabolism > regulation of sucrose/starch partitioning > bifunctional 6-phosphofructo-2-kinase and fructose-2,6-bisphosphatase
Identifier: 3.1.5.1
Parent bin: Carbohydrate metabolism > sucrose metabolism > regulation of sucrose/starch partitioning
